Nitrogen metabolism - Fructilactobacillus vespulae
KEGG pathway fvs00910
Organism: Fructilactobacillus vespulae (Prokaryotes > Bacteria > Bacilli > Fructilactobacillus)
Derived from the reference map by orthology, which does not show that the pathway is active here.
Only part of this genome's gene assignments is listed here.
Class: Metabolism > Energy metabolism

Reactions
  Ammonia => L-Glutamine. ATP + L-Glutamate + Ammonia <=> ADP + Orthophosphate + L-Glutamine (R00253, EC 6.3.1.2). Catalysed by glutamine synthetase: glnA (R4B61_07440).
